# Glycosphingolipid biosynthesis - globo and isoglobo series - Pogona vitticeps (central bearded dragon)
KEGG pathway pvt00603
Organism: Pogona vitticeps (central bearded dragon) (Eukaryotes > Animals > Reptiles > Squamata)
Projected from a reference pathway through KEGG orthologs, so not all of it need apply to this organism.
Class: Metabolism > Glycan biosynthesis and metabolism

Glycosphingolipid biosynthesis, globo-series, LacCer => Gb4Cer (module M00068, complete in this genome)
(1) Lactosylceramide => Globotriaosylceramide. UDP-D-galactose + Lactosylceramide <=> UDP + Globotriaosylceramide (R05960, EC 2.4.1.228). Catalysed by lactosylceramide 4-alpha-galactosyltransferase: A4GALT (110087161).
(2) Globotriaosylceramide => Globoside. UDP-N-acetyl-D-galactosamine + Globotriaosylceramide <=> UDP + Globoside (R05962, EC 2.4.1.79). Catalysed by galactosylgalactosylglucosylceramide beta-D-acetylgalactosaminyltransferase: B3GALNT1 (110078057).

Further reactions
iGb3-Cer => iGb4-Cer. UDP-N-acetyl-D-galactosamine + iGb3-Cer <=> UDP + iGb4-Cer (R11321, EC 2.4.1.79). Catalysed by galactosylgalactosylglucosylceramide beta-D-acetylgalactosaminyltransferase: B3GALNT1.
iGb4-Cer => (Gal)2 (GalNAc)2 (Glc)1 (Cer)1. UDP-N-acetyl-D-galactosamine + iGb4-Cer <=> UDP + G02977 (R11322, EC 2.4.1.88). Catalysed by globoside alpha-N-acetylgalactosaminyltransferase: GBGT1 (110079644).
Globotriaosylceramide => Lactosylceramide. H2O + Globotriaosylceramide <=> D-Galactose + Lactosylceramide (R05961, EC 3.2.1.22). Catalysed by alpha-galactosidase: GLA (110084915).
Globoside => Globotriaosylceramide. H2O + Globoside <=> N-Acetyl-D-galactosamine + Globotriaosylceramide (R05963, EC 3.2.1.52). Catalysed by hexosaminidase: HEXA (110084382), HEXB (110084580).
Globoside => Galactosylgloboside. UDP-D-galactose + Globoside <=> UDP + Galactosylgloboside (R05964, EC 2.4.1.-). Catalysed by beta-1,3-galactosyltransferase 5: 110076829, B3GALT5 (110076839).
(Gal)4 (GalNAc)1 (Glc)1 (GlcNAc)1 (Cer)1 => (Gal)4 (GalNAc)1 (Glc)1 (GlcNAc)1 (LFuc)1 (Cer)1. GDP-L-fucose + G00103 <=> GDP + G00104 (R05904, EC 2.4.1.152). Catalysed by 4-galactosyl-N-acetylglucosaminide 3-alpha-L-fucosyltransferase: FUT9 (110074019).
Galactosylgloboside => Monosialylgalactosylgloboside. CMP-N-acetylneuraminate + Galactosylgloboside <=> CMP + Monosialylgalactosylgloboside (R05967, EC 2.4.3.2). Catalysed by beta-galactoside alpha-2,3-sialyltransferase (sialyltransferase 4A): ST3GAL1 (110085871); beta-galactoside alpha-2,3-sialyltransferase (sialyltransferase 4B): ST3GAL2 (110081335).
Monosialylgalactosylgloboside => V3(NeuAc)2-Gb5Cer. Monosialylgalactosylgloboside + CMP-N-acetylneuraminate <=> V3(NeuAc)2-Gb5Cer + CMP (R13175, EC 2.4.3.8). Catalysed by alpha-N-acetylneuraminate alpha-2,8-sialyltransferase (sialyltransferase 8A): ST8SIA1 (110091198).
Galactosylgloboside => Globo-H. GDP-L-fucose + Galactosylgloboside <=> GDP + Globo-H (R05968, EC 2.4.1.69). Catalysed by galactoside 2-L-fucosyltransferase 1/2: FUT2 (110078544).
Globoside => Forssman antigen. UDP-N-acetyl-D-galactosamine + Globoside <=> UDP + Forssman antigen (R05965, EC 2.4.1.88). Catalysed by globoside alpha-N-acetylgalactosaminyltransferase: GBGT1.
Forssman antigen => Globoside. H2O + Forssman antigen <=> N-Acetyl-D-galactosamine + Globoside (R05966, EC 3.2.1.49). Catalysed by alpha-N-acetylgalactosaminidase: NAGA (110076094), 110087036.
Globoside => IV4-alpha-Gal-Gb4Cer. UDP-D-galactose + Globoside <=> UDP + IV4-alpha-Gal-Gb4Cer (R11376, EC 2.4.1.228). Catalysed by lactosylceramide 4-alpha-galactosyltransferase: A4GALT.
IV4-alpha-Gal-Gb4Cer => NORint. UDP-N-acetyl-D-galactosamine + IV4-alpha-Gal-Gb4Cer <=> UDP + NORint (R11379, EC 2.4.1.79). Catalysed by galactosylgalactosylglucosylceramide beta-D-acetylgalactosaminyltransferase: B3GALNT1.
NORint => NOR2 antigen. UDP-D-galactose + NORint <=> UDP + NOR2 antigen (R11377, EC 2.4.1.228). Catalysed by lactosylceramide 4-alpha-galactosyltransferase: A4GALT.

Modules complete in this genome
Glycosphingolipid biosynthesis, globo-series, LacCer => Gb4Cer (M00068)
